One subsystem of fwgem Scytosiphon promiscuus MALE, a genome-scale metabolic model of Scytosiphon promiscuus: 3 reactions and 3 genes.

- L-ornithine + 2-oxoglutarate <=> L-glutamate + L-glutamate-5-semialdehyde in the cytosol. Ornithine--oxo-glutarate aminotransferase, encoded by S_promiscuus_M_contig19_4344_1.
- L-glutamate + ATP => γ-L-glutamyl 5-phosphate + ADP in the cytosol. ATP:L-glutamate 5-phosphotransferase, encoded by (S_promiscuus_M_contig26_7657_1) or (S_promiscuus_M_contig13_2247_1).
- γ-L-glutamyl 5-phosphate + NADPH + H+ => L-glutamate-5-semialdehyde + phosphate + NADP+ in the cytosol. L-Glutamate-5-semialdehyde:NADP+ 5-oxidoreductase (phosphorylationg), encoded by S_promiscuus_M_contig26_7657_1.

Subsystem: L-ornithine biosynthesis II